EMBL GEMs Mycobacterium phlei CCUG 21000: Redox Metabolism
Organism: Mycobacterium phlei CCUG 21000
8 reactions and 11 genes.
The model file names no subsystems; reactions are grouped by the subsystem or pathway that their identifiers have in BiGG, VMH, KEGG or MetaCyc, so a group may be only a fragment of its pathway.

1. BMNMSHS
   Mycothiol (reduced) + Bimane -> 2 H+ + Bimane conjugated mycothiol (mtb)  (cytosol)

2. Cys-1D-myo-inositol 2-deoxy-D-glucopyranoside synthase
   ATP + L-Cysteine + 1D-myo-inositol 2-deoxy-D-glucopyranoside -> AMP + 2 H+ + Diphosphate + Cys-1D-myo-inositol 2-deoxy-D-glucopyranoside  (cytosol)
   Genes: mshC [WP_003888212_1]

3. CYTBD2
   2 H+ [cytosol] + Menaquinol 8 [cytosol] + 0.5 O2 [cytosol] -> H2O [cytosol] + Menaquinone 8 [cytosol] + 2 H+ [extracellular space]
   Genes: DYB71_RS13505 [WP_003886183_1] and cydB [WP_003886184_1] and WP_003886185.1 and DYB71_RS13520 [WP_003886186_1]

4. Formyl coa hydrolase, EC 3.1.2.10
   Formyl-CoA + H2O -> Coenzyme A + Formate + H+  (cytosol)
   Genes: tesB [WP_003889887_1]

5. MYCTR
   Nicotinamide adenine dinucleotide phosphate + 2 Mycothiol (reduced) <-> H+ + Nicotinamide adenine dinucleotide phosphate - reduced + Mycothiol (oxidized - dimer)  (cytosol)
   Genes: mtr [WP_003890661_1]

6. MYCTR2
   Oxidized glutathione + 2 Mycothiol (reduced) <-> 2 Reduced glutathione + Mycothiol (oxidized - dimer)  (cytosol)
   Genes: mtr [WP_003890661_1]

7. Peroxidase (multiple substrates), EC 1.11.1.7
   Hydrogen peroxide + Methanol -> Formaldehyde + 2 H2O  (cytosol)
   Genes: WP_061482963.1

8. Aldehyde dehydrogenase  formaldehyde  NAD, EC 1.2.1.46
   Formaldehyde + H2O + Nicotinamide adenine dinucleotide -> Formate + 2 H+ + Nicotinamide adenine dinucleotide - reduced  (cytosol)
   Genes: DYB71_RS23880 [WP_003889046_1] or DYB71_RS09855 [WP_003889158_1] or DYB71_RS16630 [WP_061482139_1]